Pathway: Tyrosine metabolism - Serratia rubidaea
KEGG pathway srz00350
Organism: Serratia rubidaea (Prokaryotes > Bacteria > Enterobacteria > Serratia)
Projected from a reference pathway through KEGG orthologs, so not all of it need apply to this organism.
Class: Metabolism > Amino acid metabolism

[Homoprotocatechuate degradation, homoprotocatechuate => 2-oxohept-3-enedioate (module M00533, complete in this genome)]
1) 3,4-Dihydroxyphenylacetate <=> 2-Hydroxy-5-carboxymethylmuconate semialdehyde. 3,4-Dihydroxyphenylacetate + Oxygen <=> 2-Hydroxy-5-carboxymethylmuconate semialdehyde (R03303, EC 1.13.11.15). Catalysed by 3,4-dihydroxyphenylacetate 2,3-dioxygenase: AXX16_4536.
2) 2-Hydroxy-5-carboxymethylmuconate semialdehyde <=> 5-Carboxymethyl-2-hydroxymuconate. 2-Hydroxy-5-carboxymethylmuconate semialdehyde + NAD+ + H2O <=> 5-Carboxymethyl-2-hydroxymuconate + NADH + H+ (R04418, EC 1.2.1.60). Catalysed by 5-carboxymethyl-2-hydroxymuconic-semialdehyde dehydrogenase: AXX16_4537.
3) 5-Carboxymethyl-2-hydroxymuconate <=> 5-Carboxy-2-oxohept-3-enedioate (R04379, EC 5.3.3.10). Catalysed by 5-carboxymethyl-2-hydroxymuconate isomerase: AXX16_4535.
4) 5-Carboxy-2-oxohept-3-enedioate => 2-Hydroxyhepta-2,4-dienedioate. 5-Carboxy-2-oxohept-3-enedioate <=> 2-Hydroxyhepta-2,4-dienedioate + CO2 (R04380, EC 4.1.1.68). Catalysed by 5-oxopent-3-ene-1,2,5-tricarboxylate decarboxylase / 2-hydroxyhepta-2,4-diene-1,7-dioate isomerase: AXX16_4538, AXX16_4539.
5) 2-Hydroxyhepta-2,4-dienedioate <=> 2-Oxohept-3-enedioate. 2-Oxohept-3-enedioate <=> 2-Hydroxyhepta-2,4-dienedioate (R04134, EC 5.3.3.-). Catalysed by 5-oxopent-3-ene-1,2,5-tricarboxylate decarboxylase / 2-hydroxyhepta-2,4-diene-1,7-dioate isomerase: AXX16_4538, AXX16_4539.

[Further reactions]
- L-Tyrosine <=> 3-(4-Hydroxyphenyl)pyruvate. L-Tyrosine + 2-Oxoglutarate <=> 3-(4-Hydroxyphenyl)pyruvate + L-Glutamate (R00734, EC 2.6.1.1, 2.6.1.57, 2.6.1.9). Catalysed by aspartate aminotransferase: AXX16_1195; aspartate aminotransferase: AXX16_3462; histidinol-phosphate aminotransferase: AXX16_2951, AXX16_3576; aromatic-amino-acid transaminase: AXX16_0960.
- 3,4-Dihydroxyphenylacetaldehyde => 3,4-Dihydroxyphenylacetate. 3,4-Dihydroxyphenylacetaldehyde + NAD+ + H2O <=> 3,4-Dihydroxyphenylacetate + NADH + H+ (R03300, EC 1.2.1.39). Catalysed by phenylacetaldehyde dehydrogenase: AXX16_4166.
- 4-Hydroxyphenylacetaldehyde <=> 4-Hydroxyphenylacetate. 4-Hydroxyphenylacetaldehyde + NAD+ + H2O <=> 4-Hydroxyphenylacetate + NADH + H+ (R02695, EC 1.2.1.39). Catalysed by phenylacetaldehyde dehydrogenase: AXX16_4166.
- 4-Hydroxyphenylacetate => 3,4-Dihydroxyphenylacetate. 4-Hydroxyphenylacetate + Oxygen + NADH + H+ <=> 3,4-Dihydroxyphenylacetate + NAD+ + H2O (R02698, EC 1.14.14.9). Catalysed by 4-hydroxyphenylacetate 3-monooxygenase: AXX16_4529; flavin reductase (NADH): AXX16_4528.
- 4-Hydroxyphenylacetaldehyde => 4-Hydroxyphenylethanol. 4-Hydroxyphenylethanol + NAD+ <=> 4-Hydroxyphenylacetaldehyde + NADH + H+ (R04304, EC 1.1.1.90). Catalysed by aryl-alcohol dehydrogenase: AXX16_3748.
- 2-Hydroxyhepta-2,4-dienedioate => 2,4-Dihydroxyhept-2-enedioate. 2-Hydroxyhepta-2,4-dienedioate + H2O <=> 2,4-Dihydroxyhept-2-enedioate (R06897, EC 4.2.1.-). Catalysed by 2-oxo-hept-3-ene-1,7-dioate hydratase: AXX16_4534.
- 2,4-Dihydroxyhept-2-enedioate => Succinate semialdehyde. Succinate semialdehyde + Pyruvate <=> 2,4-Dihydroxyhept-2-enedioate (R01647, EC 4.1.2.52). Catalysed by 4-hydroxy-2-oxoheptanedioate aldolase: AXX16_4533.
- Succinate semialdehyde => Succinate. Succinate semialdehyde + NAD+ + H2O <=> Succinate + NADH + H+ (R00713, EC 1.2.1.16). Catalysed by succinate-semialdehyde dehydrogenase / glutarate-semialdehyde dehydrogenase: AXX16_1110, AXX16_2901.
- Succinate semialdehyde => Succinate. Succinate semialdehyde + NADP+ + H2O <=> Succinate + NADPH + H+ (R00714, EC 1.2.1.16, 1.2.1.79). Catalysed by succinate-semialdehyde dehydrogenase / glutarate-semialdehyde dehydrogenase: AXX16_1110, AXX16_2901.
- 2-Oxohept-3-enedioate => 2,4-Dihydroxyhept-2-enedioate. 2-Oxohept-3-enedioate + H2O <=> 2,4-Dihydroxyhept-2-enedioate (R04132, EC 4.2.1.-). Catalysed by 2-oxo-hept-3-ene-1,7-dioate hydratase: AXX16_4534.
- 3-Hydroxyphenylacetate => 3,4-Dihydroxyphenylacetate. 3-Hydroxyphenylacetate + Oxygen + NADH + H+ <=> 3,4-Dihydroxyphenylacetate + NAD+ + H2O (R03299, EC 1.14.14.9). Catalysed by 4-hydroxyphenylacetate 3-monooxygenase: AXX16_4529; flavin reductase (NADH): AXX16_4528.
- (R)-3-(4-Hydroxyphenyl)lactate <=> 3-(4-Hydroxyphenyl)pyruvate. (R)-3-(4-Hydroxyphenyl)lactate + NAD+ <=> 3-(4-Hydroxyphenyl)pyruvate + NADH + H+ (R03337, EC 1.1.1.237). Catalysed by hydroxycarboxylate dehydrogenase B: AXX16_3279.
- (R)-3-(4-Hydroxyphenyl)lactate <=> 3-(4-Hydroxyphenyl)pyruvate. (R)-3-(4-Hydroxyphenyl)lactate + NADP+ <=> 3-(4-Hydroxyphenyl)pyruvate + NADPH + H+ (R03339, EC 1.1.1.237). Catalysed by hydroxycarboxylate dehydrogenase B: AXX16_3279.
- 3,4-Dihydroxyphenylethyleneglycol <=> 3,4-Dihydroxymandelaldehyde. 3,4-Dihydroxyphenylethyleneglycol + NAD+ <=> 3,4-Dihydroxymandelaldehyde + NADH + H+ (R04880, EC 1.1.1.1). Catalysed by S-(hydroxymethyl)glutathione dehydrogenase / alcohol dehydrogenase: AXX16_3631; acetaldehyde dehydrogenase / alcohol dehydrogenase: AXX16_0496, AXX16_2677; alcohol dehydrogenase, propanol-preferring: AXX16_0930, AXX16_1282; alcohol dehydrogenase: AXX16_1664.

[Modules complete in this genome]
- Homoprotocatechuate degradation, homoprotocatechuate => 2-oxohept-3-enedioate (M00533)
